A KEGG organism pathway
Organism: Tianxiuia mixotrophica (Prokaryotes > Bacteria > Clostridia > Tianxiuia)
Projected from a reference pathway through KEGG orthologs, so not all of it need apply to this organism.
Only part of this genome's gene assignments is listed here.

[Reactions]
L-Glutamate <=> Ammonia + 2-Oxoglutarate. L-Glutamate + NADP+ + H2O <=> 2-Oxoglutarate + Ammonia + NADPH + H+ (R00248, EC 1.4.1.4). Catalysed by glutamate dehydrogenase (NADP+): gdhA (ACQ4KW_18490).

Name of this pathway: Alanine, aspartate and glutamate metabolism - Tianxiuia mixotrophica
KEGG pathway tmix00250
Class: Metabolism > Amino acid metabolism
